Pathway: beta-Alanine metabolism - Opisthocomus hoazin (hoatzin)
KEGG pathway oha00410
Organism: Opisthocomus hoazin (hoatzin) (Eukaryotes > Animals > Birds > other Neoaves)
Genes are placed on KEGG's reference pathway by orthology. The organism may not use every step.
Class: Metabolism > Metabolism of other amino acids

Pyrimidine degradation, uracil => beta-alanine, thymine => 3-aminoisobutanoate (module M00046, complete in this genome):
1. Uracil <=> 5,6-Dihydrouracil. 5,6-Dihydrouracil + NADP+ <=> Uracil + NADPH + H+ (R00978, EC 1.3.1.2). Catalysed by dihydropyrimidine dehydrogenase (NADP+): DPYD (104332593).
2. 5,6-Dihydrouracil <=> 3-Ureidopropionate. 5,6-Dihydrouracil + H2O <=> 3-Ureidopropionate (R02269, EC 3.5.2.2). Catalysed by dihydropyrimidinase: DPYS (104332127).
3. 3-Ureidopropionate <=> beta-Alanine. 3-Ureidopropionate + H2O <=> beta-Alanine + CO2 + Ammonia (R00905, EC 3.5.1.6). Catalysed by beta-ureidopropionase: UPB1 (104328229).
4. New starting compound: Thymine => (R)-5,6-Dihydrothymine. (R)-5,6-Dihydrothymine + NADP+ <=> Thymine + NADPH + H+ (R01415, EC 1.3.1.2). Catalysed by dihydropyrimidine dehydrogenase (NADP+): DPYD.
5. (R)-5,6-Dihydrothymine => (R)-3-Ureidoisobutyrate. (R)-5,6-Dihydrothymine + H2O <=> (R)-3-Ureidoisobutyrate (R03055, EC 3.5.2.2). Catalysed by dihydropyrimidinase: DPYS.
6. (R)-3-Ureidoisobutyrate => (R)-3-Amino-2-methylpropanoate. (R)-3-Ureidoisobutyrate + H2O <=> (R)-3-Amino-2-methylpropanoate + CO2 + Ammonia (R04666, EC 3.5.1.6). Catalysed by beta-ureidopropionase: UPB1.

Malonate semialdehyde pathway, propanoyl-CoA => acetyl-CoA (module M00013, partly present):
1. Propanoyl-CoA <=> Propenoyl-CoA. Electron-transferring flavoprotein + Propanoyl-CoA <=> Reduced electron-transferring flavoprotein + Propenoyl-CoA (R04432, EC 1.3.8.1). Catalysed by butyryl-CoA dehydrogenase: ACADS (104331440). Alternatively: Propanoyl-CoA + Oxygen <=> Propenoyl-CoA + Hydrogen peroxide (R12356, EC 1.3.3.6). Catalysed by acyl-CoA oxidase: ACOX3 (104331084), ACOX1 (104337272).
2. Propenoyl-CoA <=> 3-Hydroxypropionyl-CoA. 3-Hydroxypropionyl-CoA <=> Propenoyl-CoA + H2O (R03045, EC 4.2.1.17). Catalysed by enoyl-CoA hydratase / 3-hydroxyacyl-CoA dehydrogenase / 3,2-trans-enoyl-CoA isomerase: EHHADH (104335115); enoyl-CoA hydratase / long-chain 3-hydroxyacyl-CoA dehydrogenase: HADHA (104337467).
3. 3-Hydroxypropionyl-CoA <=> 3-Hydroxypropanoate. 3-Hydroxypropanoate + CoA <=> 3-Hydroxypropionyl-CoA + H2O (R03158, EC 3.1.2.4). Catalysed by 3-hydroxyisobutyryl-CoA hydrolase: HIBCH (104328410).
4. 3-Hydroxypropanoate <=> 3-Oxopropanoate. Reaction R01608. No gene is listed for this step.
5. 3-Oxopropanoate => Acetyl-CoA. 3-Oxopropanoate + CoA + NAD+ <=> Acetyl-CoA + CO2 + NADH + H+ (R00705, EC 1.2.1.18, 1.2.1.27). Catalysed by malonate-semialdehyde dehydrogenase (acetylating) / methylmalonate-semialdehyde dehydrogenase: ALDH6A1 (104333614). Alternatively: 3-Oxopropanoate + CoA + NADP+ <=> Acetyl-CoA + CO2 + NADPH + H+ (R00706, EC 1.2.1.18). Catalysed by malonate-semialdehyde dehydrogenase (acetylating) / methylmalonate-semialdehyde dehydrogenase: ALDH6A1.

Further reactions:
beta-Alanine <=> 3-Oxopropanoate. beta-Alanine + 2-Oxoglutarate <=> 3-Oxopropanoate + L-Glutamate (R00908, EC 2.6.1.19). Catalysed by 4-aminobutyrate aminotransferase / (S)-3-amino-2-methylpropionate transaminase: ABAT (104330991).
Carnosine => beta-Alanine + L-Histidine. Carnosine + H2O <=> beta-Alanine + L-Histidine (R01166, EC 3.4.13.18, 3.4.13.20). Catalysed by beta-Ala-His dipeptidase: CNDP1 (104334065); cytosolic nonspecific dipeptidase: CNDP2 (104334047).
beta-Alanyl-N(pi)-methyl-L-histidine => beta-Alanine. beta-Alanyl-N(pi)-methyl-L-histidine + H2O <=> beta-Alanine + N(pi)-Methyl-L-histidine (R03288, EC 3.4.13.20). Catalysed by beta-Ala-His dipeptidase: CNDP1.
L-Aspartate => beta-Alanine. L-Aspartate <=> beta-Alanine + CO2 (R00489, EC 4.1.1.11, 4.1.1.15). Catalysed by glutamate decarboxylase: GAD1 (104329038), GAD2 (104339303); sulfinoalanine decarboxylase / aspartate 1-decarboxylase: GADL1 (104332632).
Malonyl-CoA => Acetyl-CoA. Malonyl-CoA <=> Acetyl-CoA + CO2 (R00233, EC 4.1.1.9). Catalysed by malonyl-CoA decarboxylase: MLYCD (104339240).
Spermine => Spermidine + 3-Aminopropanal. Spermine + Oxygen + H2O <=> Spermidine + 3-Aminopropanal + Hydrogen peroxide (R09076, EC 1.5.3.16). Catalysed by spermine oxidase: SMOX (104329601).
3-Aminopropanal => beta-Alanine. 3-Aminopropanal + NAD+ + H2O <=> beta-Alanine + NADH + H+ (R00904, EC 1.2.1.3, 1.2.1.5). Catalysed by aldehyde dehydrogenase (NAD+): ALDH2 (104335305), ALDH3A2 (104339644); aldehyde dehydrogenase (NAD(P)+): 104328554, 104328555; aldehyde dehydrogenase family 9 member A1: ALDH9A1 (104333710); aldehyde dehydrogenase family 7 member A1: ALDH7A1 (104327313).
4-Aminobutyraldehyde => 4-Aminobutanoate. 4-Aminobutyraldehyde + NAD+ + H2O <=> 4-Aminobutanoate + NADH + H+ (R02549, EC 1.2.1.3). Catalysed by aldehyde dehydrogenase (NAD+): ALDH2, ALDH3A2; aldehyde dehydrogenase family 9 member A1: ALDH9A1; aldehyde dehydrogenase family 7 member A1: ALDH7A1.
1,3-Diaminopropane => 3-Aminopropanal. 1,3-Diaminopropane + Oxygen + H2O <=> 3-Aminopropanal + Ammonia + Hydrogen peroxide (R03139, EC 1.4.3.21). Catalysed by primary-amine oxidase: 104338694, 104338695, 104338696.

Modules complete in this genome:
Pyrimidine degradation, uracil => beta-alanine, thymine => 3-aminoisobutanoate (M00046)
